Organism: Streptomonospora litoralis M2, genome GCF_004323735.1 (Actinomycetota); 7 of 7 orthologous groups of one pathway present.

- SsuD, Pyrimidine monooxygenase RutA (COG2141; EC 1.14.99.46): EKD16_RS02170 (WP_242677198.1, 361 aa), EKD16_RS02810 (WP_131096953.1, 279 aa), EKD16_RS08345 (WP_242677403.1, 313 aa), EKD16_RS09390 (WP_131098033.1, 317 aa), EKD16_RS09505 (WP_131098055.1, 345 aa), EKD16_RS10855 (WP_242677330.1, 298 aa), EKD16_RS12185 (WP_131098492.1, 290 aa), EKD16_RS14370 (WP_131098851.1, 310 aa), EKD16_RS15125 (WP_131098975.1, 293 aa), EKD16_RS17915 (WP_131099436.1, 341 aa), EKD16_RS24020 (WP_131101665.1, 322 aa)
- PncA, Ureidoacrylate amidohydrolase (COG1335; EC 3.5.1.110): EKD16_RS05295 (WP_131097365.1, 191 aa)
- RidA, Enamine deaminase RidA (COG0251; EC 3.5.99.10): EKD16_RS00730 (WP_131096594.1, 153 aa), EKD16_RS15860 (WP_131102630.1, 131 aa), EKD16_RS16750 (WP_131099243.1, 125 aa), EKD16_RS19065 (WP_131099724.1, 110 aa), EKD16_RS24290 (WP_131101758.1, 135 aa)
- NfnB, Malonic semialdehyde reductase (COG0778; EC 1.1.1.298): EKD16_RS04440 (WP_131097224.1, 438 aa), EKD16_RS17730 (WP_207391335.1, 924 aa)
- YdfG, 3-hydroxy acid dehydrogenase (COG4221; 1.1.1.298;EC 1.1.1.381): EKD16_RS13290 (WP_131098670.1, 228 aa), EKD16_RS13430 (WP_131098697.1, 253 aa), EKD16_RS19280 (WP_165498614.1, 251 aa)
- RutF, NADH-flavin reductase (COG1853; EC 1.5.1.42): EKD16_RS05470 (WP_131102071.1, 156 aa), EKD16_RS11285 (WP_242677415.1, 149 aa), EKD16_RS13130 (WP_131098646.1, 201 aa)
- UraA, Xanthine/uracil permease (COG2233): EKD16_RS18785 (WP_131099639.1, 496 aa)

Pathway or system: Pyrimidine degradation.
